L-histidine biosynthesis in Roseicyclus mahoneyensis

Class: Amino-acid biosynthesis. Proteins placed by automatic annotation (unreviewed entries).

Sub-pathway: L-histidine from 5-phospho-alpha-D-ribose 1-diphosphate
Step 1 of 9: ATP phosphoribosyltransferase (EC 2.4.2.17). Genes: C7455_108138 (A0A316GIZ6)
  1-(5-phospho-beta-D-ribosyl)-ATP + diphosphate = 5-phospho-alpha-D-ribose 1-diphosphate + ATP [RHEA:18473]
Step 2 of 9: phosphoribosyl-ATP diphosphatase (EC 3.6.1.31). Genes: hisE (C7455_104182, A0A316GIX4)
  1-(5-phospho-beta-D-ribosyl)-ATP + H2O = 1-(5-phospho-beta-D-ribosyl)-5'-AMP + diphosphate + H(+) [RHEA:22828]
Step 3 of 9: phosphoribosyl-AMP cyclohydrolase (EC 3.5.4.19); phosphoribosyl-ATP diphosphatase (EC 3.6.1.31). Genes: hisI (C7455_101763, A0A316GQQ2)
  1-(5-phospho-beta-D-ribosyl)-5'-AMP + H2O = 1-(5-phospho-beta-D-ribosyl)-5-[(5-phospho-beta-D-ribosylamino)methylideneamino]imidazole-4-carboxamide [RHEA:20049]
  1-(5-phospho-beta-D-ribosyl)-ATP + H2O = 1-(5-phospho-beta-D-ribosyl)-5'-AMP + diphosphate + H(+) [RHEA:22828]
Step 4 of 9: 1-(5-phosphoribosyl)-5-[(5-phosphoribosylamino)methylideneamino]imidazole-4-carboxamide isomerase (EC 5.3.1.16). Genes: hisA (C7455_104180, A0A316GHJ2)
  1-(5-phospho-beta-D-ribosyl)-5-[(5-phospho-beta-D-ribosylamino)methylideneamino]imidazole-4-carboxamide = 5-[(5-phospho-1-deoxy-D-ribulos-1-ylimino)methylamino]-1-(5-phospho-beta-D-ribosyl)imidazole-4-carboxamide [RHEA:15469]
Step 5 of 9: imidazole glycerol-phosphate synthase (EC 4.3.2.10). Genes: hisF (C7455_104181, A0A316GJ41)
  5-[(5-phospho-1-deoxy-D-ribulos-1-ylimino)methylamino]-1-(5-phospho-beta-D-ribosyl)imidazole-4-carboxamide + L-glutamine = D-erythro-1-(imidazol-4-yl)glycerol 3-phosphate + 5-amino-1-(5-phospho-beta-D-ribosyl)imidazole-4-carboxamide + L-glutamate + H(+) [RHEA:24793]
Step 5 of 9: imidazole glycerol-phosphate synthase (EC 4.3.2.10); glutaminase (EC 3.5.1.2). Genes: hisH (C7455_104178, A0A316GHU9)
  5-[(5-phospho-1-deoxy-D-ribulos-1-ylimino)methylamino]-1-(5-phospho-beta-D-ribosyl)imidazole-4-carboxamide + L-glutamine = D-erythro-1-(imidazol-4-yl)glycerol 3-phosphate + 5-amino-1-(5-phospho-beta-D-ribosyl)imidazole-4-carboxamide + L-glutamate + H(+) [RHEA:24793]
  L-glutamine + H2O = L-glutamate + NH4(+) [RHEA:15889]
Step 6 of 9: imidazoleglycerol-phosphate dehydratase (EC 4.2.1.19). Genes: hisB (C7455_104177, A0A316GID1)
  D-erythro-1-(imidazol-4-yl)glycerol 3-phosphate = 3-(imidazol-4-yl)-2-oxopropyl phosphate + H2O [RHEA:11040]
Step 7 of 9: histidinol-phosphate transaminase (EC 2.6.1.9). Genes: hisC (C7455_10724, A0A316GWM3)
  L-histidinol phosphate + 2-oxoglutarate = 3-(imidazol-4-yl)-2-oxopropyl phosphate + L-glutamate [RHEA:23744]
Step 8 of 9: histidinol-phosphatase (EC 3.1.3.15). Genes: C7455_103368 (A0A316GKK1)
  L-histidinol phosphate + H2O = L-histidinol + phosphate [RHEA:14465]
Step 9 of 9: histidinol dehydrogenase (EC 1.1.1.23). Genes: hisD (C7455_11616, A0A316G4S4)
  L-histidinol + 2 NAD(+) + H2O = L-histidine + 2 NADH + 3 H(+) [RHEA:20641]
